L-arginine biosynthesis in Escherichia coli S88

Class: Amino-acid biosynthesis. Proteins placed by automatic annotation (unreviewed entries).

Sub-pathway: N(2)-acetyl-L-ornithine from L-glutamate
Step 1 of 4: amino-acid N-acetyltransferase (EC 2.3.1.1). Genes: argA (ECS88_3113, B7MLG4)
  L-glutamate + acetyl-CoA = N-acetyl-L-glutamate + CoA + H(+) [RHEA:24292]
Step 3 of 4: N-acetyl-gamma-glutamyl-phosphate reductase (EC 1.2.1.38). Genes: argC (ECS88_4413, B7MI94)
  N-acetyl-L-glutamate 5-semialdehyde + phosphate + NADP(+) = N-acetyl-L-glutamyl 5-phosphate + NADPH + H(+) [RHEA:21588]
Step 4 of 4: acetylornithine transaminase (EC 2.6.1.11); succinyldiaminopimelate transaminase (EC 2.6.1.17). Genes: argD (ECS88_3750, B7MCX6)
  N(2)-acetyl-L-ornithine + 2-oxoglutarate = N-acetyl-L-glutamate 5-semialdehyde + L-glutamate [RHEA:18049]
  N-succinyl-(2S,6S)-2,6-diaminopimelate + 2-oxoglutarate = (S)-2-succinylamino-6-oxoheptanedioate + L-glutamate [RHEA:11960]

Sub-pathway: carbamoyl phosphate from bicarbonate
Step 1 of 1: carbamoyl-phosphate synthase (glutamine-hydrolyzing) (EC 6.3.5.5). Genes: carA (ECS88_0032, B7MAF3)
  hydrogencarbonate + L-glutamine + 2 ATP + H2O = carbamoyl phosphate + L-glutamate + 2 ADP + phosphate + 2 H(+) [RHEA:18633]
  L-glutamine + H2O = L-glutamate + NH4(+) [RHEA:15889]
Step 1 of 1: carbamoyl-phosphate synthase (glutamine-hydrolyzing) (EC 6.3.5.5); carbamoyl-phosphate synthase (ammonia) (EC 6.3.4.16). Genes: carB (ECS88_0033, B7MAF4)
  hydrogencarbonate + L-glutamine + 2 ATP + H2O = carbamoyl phosphate + L-glutamate + 2 ADP + phosphate + 2 H(+) [RHEA:18633]
  hydrogencarbonate + NH4(+) + 2 ATP = carbamoyl phosphate + 2 ADP + phosphate + 2 H(+) [RHEA:18029]
